# RNA polymerase - Serpula lacrymans
KEGG pathway sla03020
Organism: Serpula lacrymans (Eukaryotes > Fungi > Basidiomycetes > Agaricomycetes)
The steps and any description are KEGG's general ones. This genome's genes are matched to them by orthology.
Only part of this genome's gene assignments is listed here.
Class: Genetic Information Processing > Transcription

## Genes
- SERLADRAFT_447311: hypothetical protein [K03002; EC 2.7.7.6]
- SERLADRAFT_453400: DNA-directed RNA polymerase II, subunit 1 [K03006; EC 2.7.7.6]
- SERLADRAFT_365925: hypothetical protein [K03007]
- SERLADRAFT_457791: hypothetical protein [K03008]
- SERLADRAFT_460779: hypothetical protein [K03009]
- SERLADRAFT_491686: DNA-directed RNA polymerase II, subunit 2 [K03010; EC 2.7.7.6]
- SERLADRAFT_361044: DNA-directed RNA polymerase II, subunit 3 [K03011]
- SERLADRAFT_339075: hypothetical protein [K03012]
- SERLADRAFT_468322: hypothetical protein [K03013]
- SERLADRAFT_455900: hypothetical protein [K03014]
- SERLADRAFT_473371: hypothetical protein [K03015]
- SERLADRAFT_479872: hypothetical protein [K03016]
- SERLADRAFT_385945: hypothetical protein [K03017]
- SERLADRAFT_446372: hypothetical protein [K03018; EC 2.7.7.6]
- SERLADRAFT_378617: hypothetical protein [K03020]
- SERLADRAFT_359856: hypothetical protein [K03021; EC 2.7.7.6]
